Selenocompound metabolism in Prevotella copri 2 (metagenomic species pangenome msp_0224)
Subsystem of Gut microbiome atlas model msp_0224, a genome-scale metabolic model of Prevotella copri 2 (metagenomic species pangenome msp_0224). It holds 5 reactions.
The model file names no subsystems; reactions are grouped by the subsystem or pathway that their identifiers have in BiGG, VMH, KEGG or MetaCyc, so a group may be only a fragment of its pathway.

- H2O + Selenomethionine <=> NH3 + 2-Oxobutyrate + Methaneselenol in the cytosol. Selenomethionine methanethiol-lyase (deaminating) (EC 4.4.1.11), no gene assigned.
- ATP + Selenate <=> PPi + Adenylylselenate in the cytosol. ATP:sulfate adenylyltransferase (EC 2.7.7.4), no gene assigned.
- H2O + Selenocystathionine => NH3 + Pyruvate + Selenohomocysteine in the cytosol. Selenocystathionine L-homocysteine-lyase (deaminating) (EC 4.4.1.8), no gene assigned.
- 2 H+ + Selenophosphate + L-Seryl-tRNA(Sec) <=> Phosphate + L-Selenocysteinyl-tRNA(Sec) in the cytosol. selenocysteine synthase (EC 2.9.1.1), no gene assigned.
- 3 NADPH + 3 H+ + Selenite => 3 H2O + 3 NADP + Selenide in the cytosol. Hydrogen selenide:NADP+ oxidoreductase (EC 1.8.1.-), no gene assigned.